Ubiquinone biosynthesis in Caminibacter mediatlanticus TB-2

Genome GCF_005843985.1 (Campylobacterota); 5 of 9 orthologous groups present.

- UbiA, 4-hydroxybenzoate polyprenyltransferase (COG0382; EC 2.5.1.39): FE773_RS02940 (WP_175403739.1, 279 aa)
- UbiD, 3-polyprenyl-4-hydroxybenzoate decarboxylase catalytic subunit (COG0043; EC 4.1.1.98): FE773_RS07035 (WP_138323619.1, 605 aa)
- UbiX, 3-polyprenyl-4-hydroxybenzoate decarboxylase partner subunit (COG0163; EC 2.5.1.129): FE773_RS06780 (WP_007473009.1, 174 aa)
- AarF, Probable protein kinase of UbiI (COG0661): FE773_RS04580 (WP_138323254.1, 538 aa)
- UbiG, 2-polyprenyl-6-hydroxyphenol methylase (COG2227; EC 2.1.1.222): FE773_RS05035 (WP_138323316.1, 160 aa), FE773_RS08570 (WP_138323821.1, 188 aa)
Not found in this genome: UbiC (COG3161), UbiH (COG0654), COQ7 (COG2941), COQ4 (COG5031)
